Ribosome - Paenibacillus bovis
KEGG pathway pbv03010
Organism: Paenibacillus bovis (Prokaryotes > Bacteria > Bacilli > Paenibacillus)
Genes are placed on KEGG's reference pathway by orthology. The organism may not use every step.
Class: Genetic Information Processing > Translation

Genes
- AR543_16605: 30S ribosomal protein S1 [K02945]
- AR543_11385: 30S ribosomal protein S2 [K02967]
- AR543_21920: 30S ribosomal protein S3 [K02982]
- AR543_17545: 30S ribosomal protein S4 [K02986]
- AR543_21870: 30S ribosomal protein S5 [K02988]
- AR543_02770: 30S ribosomal protein S6 [K02990]
- AR543_21970: 30S ribosomal protein S7 [K02992]
- AR543_21885: 30S ribosomal protein S8 [K02994]
- AR543_21795: 30S ribosomal protein S9 [K02996]
- AR543_21955: 30S ribosomal protein S10 [K02946]
- AR543_21820: 30S ribosomal protein S11 [K02948]
- AR543_21975: 30S ribosomal protein S12 [K02950]
- AR543_21825: 30S ribosomal protein S13 [K02952]
- AR543_12495: 30S ribosomal protein S14 [K02954]
- AR543_11480: 30S ribosomal protein S15 [K02956]
- AR543_11070: 30S ribosomal protein S16 [K02959]
- AR543_21905: 30S ribosomal protein S17 [K02961]
- AR543_02760: 30S ribosomal protein S18 [K02963]
- AR543_21930: 30S ribosomal protein S19 [K02965]
- AR543_18250: 30S ribosomal protein S20 [K02968]
- AR543_18135: 30S ribosomal protein S21 [K02970]
- AR543_22010: 50S ribosomal protein L1 [K02863]
- AR543_21935: 50S ribosomal protein L2 [K02886]
- AR543_21950: 50S ribosomal protein L3 [K02906]
- AR543_21945: 50S ribosomal protein L4 [K02926]
- AR543_21890: 50S ribosomal protein L5 [K02931]
- AR543_21880: 50S ribosomal protein L6 [K02933]
- AR543_22000: 50S ribosomal protein L7/L12 [K02935]
- AR543_10080: hypothetical protein [K02935]
- AR543_02730: 50S ribosomal protein L9 [K02939]
- AR543_22005: 50S ribosomal protein L10 [K02864]
- AR543_22015: 50S ribosomal protein L11 [K02867]
- AR543_21800: 50S ribosomal protein L13 [K02871]
- AR543_21900: 50S ribosomal protein L14 [K02874]
- AR543_21860: 50S ribosomal protein L15 [K02876]
- AR543_21915: 50S ribosomal protein L16 [K02878]
- AR543_21810: 50S ribosomal protein L17 [K02879]
- AR543_21875: 50S ribosomal protein L18 [K02881]
- AR543_11100: 50S ribosomal protein L19 [K02884]
- AR543_09120: 50S ribosomal protein L20 [K02887]
- AR543_19915: 50S ribosomal protein L21 [K02888]
- AR543_21925: 50S ribosomal protein L22 [K02890]
- AR543_21940: 50S ribosomal protein L23 [K02892]
- AR543_21895: 50S ribosomal protein L24 [K02895]
- AR543_10205: 50S ribosomal protein L25 [K02897]
- AR543_10165: hypothetical protein [K02897]
- AR543_19905: 50S ribosomal protein L27 [K02899]
- AR543_21910: 50S ribosomal protein L29 [K02904]
- AR543_21865: 50S ribosomal protein L30 [K02907]
- AR543_09475: 50S ribosomal protein L31 [K02909]
- AR543_02865: 50S ribosomal protein L34 [K02914]
- AR543_09115: 50S ribosomal protein L35 [K02916]
- AR543_21830: 50S ribosomal protein L36 [K02919]
- AR543_21980: ribosomal protein L7Ae-like protein [K07590]
- AR543_03945: 16S ribosomal RNA [K01977]
- AR543_19870: 16S ribosomal RNA [K01977]
- AR543_03410: 16S ribosomal RNA [K01977]
- AR543_21035: 16S ribosomal RNA [K01977]
- AR543_05740: 16S ribosomal RNA [K01977]
- AR543_22170: 16S ribosomal RNA [K01977]
- AR543_02920: 16S ribosomal RNA [K01977]
- AR543_03195: 16S ribosomal RNA [K01977]
- AR543_21765: 16S ribosomal RNA [K01977]
- AR543_03950: 23S ribosomal RNA [K01980]
- AR543_21760: 23S ribosomal RNA [K01980]
- AR543_03200: 23S ribosomal RNA [K01980]
- AR543_03430: 23S ribosomal RNA [K01980]
- AR543_22160: 23S ribosomal RNA [K01980]
- AR543_21015: 23S ribosomal RNA [K01980]
- AR543_05745: 23S ribosomal RNA [K01980]
- AR543_19865: 23S ribosomal RNA [K01980]
- AR543_02925: 23S ribosomal RNA [K01980]
- rrf (AR543_02930): 5S ribosomal RNA [K01985]
- rrf (AR543_03205): 5S ribosomal RNA [K01985]
- rrf (AR543_22155): 5S ribosomal RNA [K01985]
- rrf (AR543_03415): 5S ribosomal RNA [K01985]
- rrf (AR543_03955): 5S ribosomal RNA [K01985]
- rrf (AR543_05750): 5S ribosomal RNA [K01985]
- rrf (AR543_19860): 5S ribosomal RNA [K01985]
- rrf (AR543_21010): 5S ribosomal RNA [K01985]
- rrf (AR543_21030): 5S ribosomal RNA [K01985]
- rrf (AR543_21755): 5S ribosomal RNA [K01985]
